Organism: Halococcus morrhuae DSM 1307
Category: Metabolite Pathway / Metabolic
Propagated by homology from SMP0290493

## Summary
The salAR operon in Acinetobacter sp. strain ADP1 is a sophisticated regulatory unit that plays a crucial role in the catabolism of salicylate, a compound that can originate from sources such as ethyl salicylate. When the concentration of salicylate in the environment reaches a high level, it acts as an inducer for the regulatory protein SalR. Upon its activation, SalR binds to the promoter region of the salAR operon, initiating the transcription of its genes. This process primarily enhances the expression of salA, which encodes salicylate hydroxylase. This enzyme catalyzes the conversion of salicylate into catechol, an important metabolic intermediate. Once produced, catechol is further processed by the catBCIJFD operon, which is integral to the subsequent degradation pathway. This operon facilitates the transformation of catechol into 3-Oxoadipate , which is then broken down into succinate. Succinate is a pivotal component that enters the tricarboxylic acid (TCA) cycle, thereby contributing to the organism’s energy production. Through this metabolic route, Acinetobacter sp. strain ADP1 not only efficiently utilizes salicylate and its derivatives as carbon sources but also integrates the breakdown products into its broader energy-generating pathways. This seamless transition from salicylate to catechol and subsequently to succinate underscores the intricacy and efficiency of metabolic regulation in responses to environmental cues, illustrating the organism's ability to adapt to diverse substrates and optimize its energy yield.

## Compounds and other labels in the diagram
Catechol; NAD; NADH; Oxygen; Promoter; Salicylic acid; Water

Pathway: Catabolism of salicylate esters (SalAR Operon activation) (SMP0646798)